A KEGG organism pathway
Organism: Candidatus Endolissoclinum faulkneri L2 (Prokaryotes > Bacteria > Alphaproteobacteria > Endolissoclinum)
The steps and any description are KEGG's general ones. This genome's genes are matched to them by orthology.

[Reactions]
- D-Glucose 1-phosphate => dTDP-glucose. dTTP + D-Glucose 1-phosphate <=> Diphosphate + dTDP-glucose (R02328, EC 2.7.7.24). Catalysed by glucose-1-phosphate thymidylyltransferase: rfbA (A1OE_863).
- dTDP-glucose => dTDP-4-oxo-6-deoxy-D-glucose. dTDP-glucose <=> dTDP-4-oxo-6-deoxy-D-glucose + H2O (R06513, EC 4.2.1.46). Catalysed by dTDP-glucose 4,6-dehydratase: rfbB (A1OE_861).

[Compounds on the reference map, across all species]
D-Glucose 1-phosphate; dTDP-glucose; dTDP-4-amino-4,6-dideoxy-D-glucose; Acarbose; dTDP-4-oxo-6-deoxy-D-glucose; Validamycin A; 2-epi-5-epi-Valiolone; 2-epi-5-epi-Valiolone 7-phosphate; 5-epi-Valiolone 7-phosphate; 5-epi-Valiolone; 2-Keto-5-epi-valiolone; Valienone; Valienone 7-phosphate; Salbostatin; Cetoniacytone A; Validoxylamine A; alpha-D-Sedoheptulopyranose 7-phosphate; Acarbose 7IV-phosphate; 5-epi-Valiolol 7-phosphate; 1-epi-Valienol 7-phosphate; 1,7-Diphospho-1-epi-valienol; NDP-1-epi-valienol 7-phosphate; dTDP-acarviose-7-phosphate; 1-epi-Valienol 1-phosphate; NDP-1-epi-valienol; Salbostatin 6'-phosphate; Validamine 7-phosphate; Validone 7-phosphate; Validoxylamine A 7'-phosphate; 2-Amino-5-epi-valiolone; 2-Aminovalienone; Cetoniacytone B; Validamycin B; Valienol 1-phosphate; GDP-valienol; Valienol 7-phosphate

This pathway is Acarbose and validamycin biosynthesis - Candidatus Endolissoclinum faulkneri L2.
KEGG pathway thal00525
Class: Metabolism > Biosynthesis of other secondary metabolites

[Related pathways]
- Pentose phosphate pathway; Amino sugar and nucleotide sugar metabolism
